EMBL GEMs Acholeplasma brassicae O502: Amino acids and related molecules
Organism: Acholeplasma brassicae O502
5 reactions and 2 genes.
The model file names no subsystems; reactions are grouped by the subsystem or pathway that their identifiers have in BiGG, VMH, KEGG or MetaCyc, so a group may be only a fragment of its pathway.

reaction | equation | compartment | EC | gene rule | PMID
Dihydroxy acid dehydratase  2 3 dihydroxy 3 methylpentanoate | (R)-2,3-Dihydroxy-3-methylpentanoate => H2O + R 2 Oxo 3 methylpentanoate | cytosol | - | - | -
Isoleucine dehydrogenase | H2O + L-Isoleucine + Nicotinamide adenine dinucleotide <=> H+ + Nicotinamide adenine dinucleotide - reduced + Ammonium + R 2 Oxo 3 methylpentanoate | cytosol | 1.4.1.20, 1.4.1.9 | WP_030004704.1 | -
5 deoxyribos 5 ylhomocysteinase | H2O + S-Ribosyl-L-homocysteine => L-Homocysteine + D-Ribose | cytosol | 4.4.1.21 | - | -
L methionine R oxide reductase  trdrd | Reduced thioredoxin + L methionine R oxide => H2O + L-Methionine + Oxidized thioredoxin | cytosol | - | WP_030004819.1 | -
L methionine R oxide  H2O2 | Hydrogen peroxide + L-Methionine => H2O + L methionine R oxide | cytosol | - | WP_030004819.1 | -